Organism: Chenopodium quinoa
Source: MapMan bin assignment (MapMan store resource 546)

Phytochelatin synthase (6):
aur62008755-ra, aur62008756-ra, aur62008757-ra, aur62025481-ra, aur62025482-ra, aur62025484-ra

Class lambda S-transferase (6):
aur62009706-ra aur62025547-ra aur62035028-ra aur62036239-ra aur62040536-ra aur62041623-ra

MapMan bin: External stimuli response > toxic compounds > arsenic > glutathione-mediated detoxification
Identifier: 26.7.2.3
Parent bin: External stimuli response > toxic compounds > arsenic
Child terms with annotated genes: External stimuli response > toxic compounds > arsenic > glutathione-mediated detoxification > phytochelatin synthase (PCS) (6); External stimuli response > toxic compounds > arsenic > glutathione-mediated detoxification > class lambda glutathione S-transferase (6)
